One subsystem of EMBL GEMs Simiduia agarivorans SA1 DSM 21679, a genome-scale metabolic model of Simiduia agarivorans SA1 DSM 21679: 8 reactions and 9 genes.
The model file names no subsystems; reactions are grouped by the subsystem or pathway that their identifiers have in BiGG, VMH, KEGG or MetaCyc, so a group may be only a fragment of its pathway.

- L-Alanine ⇌ D-Alanine in the cytosol. Alanine racemase (EC 5.1.1.1), encoded by WP_015047202.1.
- 2-Oxoglutarate + L-Alanine ⇌ L-Glutamate + Pyruvate in the cytosol. L-alanine transaminase (EC 2.6.1.2), encoded by WP_015046205.1.
- 2-Oxoglutarate + L-Aspartate ⇌ L-Glutamate + Oxaloacetate in the cytosol. Aspartate transaminase (EC 2.6.1.1), encoded by WP_015045617.1 or WP_015046291.1 or WP_015048723.1.
- 4-Phospho-L-aspartate + H+ + NADPH → L-Aspartate 4-semialdehyde + NADP+ + Phosphate in the cytosol. Aspartate semialdehyde dehydrogenase  irreversible (EC 1.2.1.11), encoded by WP_015045524.1.
- L-Asparagine + H2O → L-Aspartate + Ammonium in the cytosol. L-asparaginase (EC 3.5.1.38), encoded by WP_015046389.1.
- L-Aspartate + H2O + O2 → Hydrogen peroxide + Ammonium + Oxaloacetate in the cytosol. L-aspartate oxidase (EC 1.4.3.2), encoded by WP_015046057.1.
- L-Aspartate → Fumarate + Ammonium in the cytosol. L-aspartase (EC 4.3.1.1), encoded by WP_015047482.1.
- L-Asparagine + H2O → L-Aspartate + Ammonium in the periplasm. L-asparaginase (EC 3.5.1.38), encoded by WP_015046389.1.

Subsystem: Alanine and Aspartate Metabolism